Organism: Oceanimonas doudoroffii. Proteins placed by automatic annotation (unreviewed entries).

Sub-pathway: glycine from L-serine
Step 1 of 1: glycine hydroxymethyltransferase (EC 2.1.2.1). Genes: glyA (B6S08_15530, A0A233RBS1), glyA (B6S08_01380, A0A233RFP7)
  (6R)-5,10-methylene-5,6,7,8-tetrahydrofolate + glycine + H2O = (6S)-5,6,7,8-tetrahydrofolate + L-serine [RHEA:15481]

Pathway: glycine biosynthesis (amino-acid biosynthesis) in Oceanimonas doudoroffii.
